AGORA2 Proteus penneri ATCC 35198: Others
Organism: Proteus penneri ATCC 35198
3 reactions and 3 genes.
Reactions are grouped by the subsystem they have in other AGORA2 strains.

reaction | equation | compartment | EC | gene rule | PMID
CHOLTMAL: Choline-TMA lyase | Choline -> Acetaldehyde + trimethylamine | cytoplasm | 4.3.99.4 | - | -
CRNCDH: Carnityl-CoA dehydratse | L-Carnitinyl-CoA <-> crotonobetainyl-CoA + H2O | cytoplasm | 4.2.1.149 | g.1703.peg.2414 or g.1703.peg.2535 | -
TRDOXOX: Peptide-methionine thioredoxin-disulfide S-oxidoreductase | H2O + Peptide-L-methionine + Oxidized thioredoxin <-> Peptide-L-methionine (R)-S-oxide + Reduced thioredoxin | cytoplasm | - | g.1703.peg.2849 | -